Organism: Algoriphagus hitonicola. Proteins placed by automatic annotation (unreviewed entries).

Sub-pathway: L-homocysteine from S-adenosyl-L-homocysteine
Step 1 of 1: adenosylhomocysteinase (EC 3.13.2.1). Genes: ahcY (SAMN04487988_101361, A0A1I2P5D8)
  S-adenosyl-L-homocysteine + H2O = L-homocysteine + adenosine [RHEA:21708]

Pathway: L-homocysteine biosynthesis (amino-acid biosynthesis) in Algoriphagus hitonicola.
